One subsystem of KBase model GCF_000153405.2, a genome-scale metabolic model of Psychromonas sp. CNPT3: 4 reactions and 4 genes.
The model file names no subsystems; reactions are grouped by the subsystem or pathway that their identifiers have in BiGG, VMH, KEGG or MetaCyc, so a group may be only a fragment of its pathway.

1. 3-Hydroxypropionyl-CoA hydro-lyase, EC 4.2.1.116, 4.2.1.17
   3-Hydroxypropanoyl-CoA <=> H2O + Acrylyl-CoA  (cytosol)
   Genes: PCNPT3_RS07080

2. L-aspartate 1-carboxy-lyase (beta-alanine-forming), EC 4.1.1.11, 4.1.1.15
   L-Aspartate + H+ => CO2 + beta-Alanine  (cytosol)
   Genes: PCNPT3_RS11200

3. 3-aminopropanal:NAD+ oxidoreductase, EC 1.2.1.-, 1.2.1.19, 1.2.1.3
   NADH + 2 H+ + beta-Alanine <=> H2O + NAD + 3-Aminopropanal  (cytosol)
   Genes: PCNPT3_RS06860

4. (R)-Pantoate:beta-alanine ligase (AMP-forming), EC 6.3.2.1
   ATP + beta-Alanine + Pantoate => PPi + AMP + 2 H+ + PAN  (cytosol)
   Genes: PCNPT3_RS11195

Genes: PCNPT3_RS07080, PCNPT3_RS11200, PCNPT3_RS06860, PCNPT3_RS11195

Subsystem: beta-Alanine metabolism